Organism: Leptospirillum ferriphilum ML-04, genome GCF_000299235.1 (Other_Bacteria); 6 of 9 orthologous groups of one pathway present.

- SecE, Preprotein translocase subunit SecE (COG0690): LFML04_RS07735 (WP_014961313.1, 69 aa)
- SecG, Protein translocase subunit SecG (COG1314): LFML04_RS00325 (WP_014959850.1, 101 aa)
- SecY, Preprotein translocase subunit SecY (COG0201): LFML04_RS07610 (WP_014961292.1, 437 aa)
- Srp, Signal recognition particle GTPase Srp/Ffh (COG0541): LFML04_RS05300 (WP_014960835.1, 444 aa)
- FtsY, Signal recognition particle GTPase FtsY (COG0552): LFML04_RS05040 (WP_014960783.1, 309 aa)
- YidC, Membrane protein insertase Oxa1/YidC/SpoIIIJ (COG0706): LFML04_RS12140 (WP_228369413.1, 500 aa)
Not found in this genome: SecA (COG0653), SecB (COG1952), Oxa1 (COG1422)

Pathway or system: Sec pathway.
